Fatty acid beta-oxidation in Simplicispira suum

Class: Lipid metabolism. Proteins placed by automatic annotation (unreviewed entries).

Member: 3-hydroxyacyl-CoA dehydrogenase (EC 1.1.1.35). Genes: C6571_04840 (A0A2S0MYB0), C6571_04895 (A0A2S0MYB9), C6571_16375 (A0A2S0N3R6), C6571_17260 (A0A2S0N3T4)
  a (3S)-3-hydroxyacyl-CoA + NAD(+) = a 3-oxoacyl-CoA + NADH + H(+) [RHEA:22432]
Other members. Genes: C6571_15410 (A0A2S0N3I4)
